RIGI: predicted functional interactions
Reactome functional interaction network. Organism: Homo sapiens.

RIGI has a predicted functional interaction (classifier score) with CDK12 (0.89), CNBP (0.89), DDX3X (0.92), DDX41 (0.92), DDX60 (0.92), DHX15 (0.92), DHX16 (0.92), EIF2AK2 (0.89), IFIT2 (0.92), IFIT3 (0.91), ISG20 (0.88), KDM1A (0.89), MX1 (0.92), OAS1 (0.94), OAS3 (0.88), PSMB8 (0.90), PTPN11 (0.91), RSAD2 (0.89), SMARCA5 (0.92), STING1 (0.91), TP53BP1 (0.89), WDR82 (0.89).